MapMan bin: Lipid metabolism > lipid degradation > fatty acid degradation > auxiliary degradation activities > dodecenoyl-CoA isomerase
Species: Aquilegia oxysepala
Database: MapMan bin assignment (PLAZA 5.0)
Identifier: 5.7.3.5.1
Parent bin: Lipid metabolism > lipid degradation > fatty acid degradation > auxiliary degradation activities

Genes assigned to this bin (3):
- Aqoxy1G02130
- Aqoxy4G00277
- Aqoxy7G01670
